Organism: Brachypodium distachyon
Source: BrachypodiumCyc table of 20230103 (computationally predicted pathway/genome database)

Steps:
1. an oxidized thioredoxin + NADPH + H+ => a reduced thioredoxin + NADP+ (EC 1.8.1.9)
   enzyme: thioredoxin reductase, encoded by Bradi1g19140, Bradi1g31450, Bradi1g42580, Bradi1g57120, Bradi1g58420, Bradi2g12960, Bradi2g60130, Bradi3g12720, Bradi3g44240, Bradi3g50172, Bradi3g53200, Bradi3g55530, Bradi4g05640, Bradi4g05660, Bradi4g05675, Bradi5g08740, Bradi5g15220
   follows step 2
2. a reduced thioredoxin + an oxidized electron carrier => an oxidized thioredoxin + a reduced two electron carrier
   no enzyme is linked to this step in the database

Genes (17): Bradi1g19140, Bradi1g31450, Bradi1g42580, Bradi1g57120, Bradi1g58420, Bradi2g12960, Bradi2g60130, Bradi3g12720, Bradi3g44240, Bradi3g50172, Bradi3g53200, Bradi3g55530, Bradi4g05640, Bradi4g05660, Bradi4g05675, Bradi5g08740, Bradi5g15220

The pathway described above is: thioredoxin pathway

Identifier: THIOREDOX-PWY
Pathway class: Reductant Biosynthesis
Evidence in the reference record: experimental

Summary (from the reference record of this pathway):
General background: Thioredoxins are ubiquitous small proteins, i.e. thiol:disulfide oxidoreductases, which contain a reactive disulfide bridge. Therefore reduced thioredoxins have the ability to regulate a vast number of physiological functions by reducing disulfide bridges on target proteins. The so oxidized thiredoxins are then reduced back by thioredoxin reductases; the cyclic process referred to as thioredoxin system [PMID 15012197]. Thioredoxins are found in different cellular components such as cytosol (TRXh), mitochondria and chloroplasts (TRXm, f, x and y). Those thioredoxins are reduced by different electron donor systems; the chloroplastic thioredoxins using ferredoxin and the cytosolic/mitochondrial thioredoxins NADPH as electron source [PMID 15642341]. About the pathway: Two genes (NTRA, NTRB) encoding cytosolic and mitochondrial isoforms of thioredoxin disulfide reductase have been identified and partially characterized in Arabidopsis thaliana [PMID 8308900]. Using knock-out mutants of Arabidopsis the two genes have been shown to both express two splice variants each, encoding for cytosolic and mitochondrial isoforms. The results indicate that NTRA codes mainly for the cytosolic isoform and NTRB represents the major mitochondrial form [PMID 8308900] [PMID 15642341]. Recently a third isoform NTRC has been identified in rice which counterpart in Arabidopsis thaliana appears to be involved in plant protection against oxidative stress [PMID 15292215].
